Clusters of the STRING functional association network
Organism: Nematostella vectensis

Mixed, incl. Peptidase C1A, papain C-terminal, and ATP:ADP antiporter activity: v1g81470, v1g198336, v1g238971, v1g239058, v1g239511, v1g180651, v1g228590, v1g181181, v1g240217, v1g93844, v1g61624, v1g94679, v1g95942, v1g96020, v1g204928, v1g204929, v1g186693, v1g208189, v1g167866, v1g110829, v1g168680, v1g233046, v1g233056, v1g116696, v1g117697, v1g117667, v1g190019, v1g122048, v1g246069, v1g214367, v1g123507, v1g125012, v1g191860, v1g215658, v1g237474, v1g233595, v1g194342, v1g248018, v1g137533, v1g137544, v1g137509, v1g41661, v1g41491, v1g137597, v1g137586, v1g141488, v1g222139, v1g68935, v1g149394, v1g223674, v1g224697, v1g225096, v1g9515
Peptidase C1A, and Peptidase family A1 domain: v1g81470, v1g180651, v1g228590, v1g181181, v1g240217, v1g93844, v1g94679, v1g95942, v1g96020, v1g204928, v1g204929, v1g186693, v1g167866, v1g110829, v1g233046, v1g233056, v1g117697, v1g117667, v1g190019, v1g122048, v1g125012, v1g191860, v1g215658, v1g233595, v1g248018, v1g137533, v1g41661, v1g137597, v1g68935, v1g224697, v1g225096, v1g9515
The NLRP3 inflammasome, and Thioredoxin peroxidase activity: v1g79012, v1g88954, v1g201784, v1g162401, v1g101462, v1g232863, v1g188090, v1g211830, v1g213920, v1g214094, v1g148075
Peptidase C1A, and Peptidase family A1 domain: v1g81470, v1g180651, v1g228590, v1g181181, v1g93844, v1g94679, v1g95942, v1g96020, v1g204928, v1g204929, v1g186693, v1g167866, v1g110829, v1g233056, v1g117697, v1g117667, v1g190019, v1g122048, v1g125012, v1g191860, v1g233595, v1g137533, v1g137597, v1g68935, v1g224697, v1g225096, v1g9515
Cysteine peptidase, asparagine active site, and Aspartyl protease: v1g81470, v1g180651, v1g228590, v1g181181, v1g93844, v1g96020, v1g204928, v1g204929, v1g186693, v1g167866, v1g110829, v1g233056, v1g117697, v1g117667, v1g190019, v1g191860, v1g233595, v1g225096
Cysteine peptidase, asparagine active site, and Peptidase C13 family: v1g81470, v1g180651, v1g228590, v1g181181, v1g204928, v1g204929, v1g186693, v1g117697, v1g117667, v1g190019, v1g233595
Mixed, incl. Cathepsin Z, and Peptidase C13 family: v1g81470, v1g204928, v1g117667, v1g190019, v1g233595
Thioredoxin peroxidase activity, and Peroxiredoxin, C-terminal: v1g79012, v1g101462, v1g188090, v1g211830, v1g214094
Papain family cysteine protease, and Eukaryotic aspartyl protease: v1g94679, v1g122048, v1g137597, v1g68935, v1g224697
Mixed, incl. ATP:ADP antiporter activity, and Granulin: v1g198336, v1g238971, v1g239058, v1g239511, v1g61624, v1g208189, v1g168680, v1g116696, v1g246069, v1g214367, v1g123507, v1g237474, v1g194342, v1g137544, v1g141488, v1g222139, v1g149394, v1g223674
Mixed, incl. ATP:ADP antiporter activity, and Granulin: v1g238971, v1g239058, v1g239511, v1g208189, v1g168680, v1g116696, v1g246069, v1g214367, v1g237474, v1g194342, v1g141488, v1g222139, v1g223674
Mixed, incl. Granulin, and ATP:ADP antiporter activity: v1g239511, v1g168680, v1g116696, v1g214367, v1g237474, v1g223674
Creatine kinase activity: v1g196104, v1g79604, v1g227908, v1g234345, v1g102353, v1g106603, v1g215592
Na+/Cl- dependent neurotransmitter transporters, and Angiotensin-converting enzyme: v1g196131, v1g79255, v1g157697, v1g79785, v1g81233, v1g81637, v1g60521, v1g161287, v1g98540, v1g102981, v1g229362, v1g105616, v1g105766, v1g208080, v1g229612, v1g187148, v1g209450, v1g209454, v1g210990, v1g21978, v1g170725, v1g230428, v1g190941, v1g172129, v1g235769, v1g11121, v1g14560, v1g247614, v1g135228, v1g236066, v1g221377, v1g438, v1g143800, v1g2243, v1g7362, v1g143792, v1g146244, v1g222586, v1g14921, v1g147776, v1g148294, v1g154498
Mixed, incl. Angiotensin-converting enzyme, and Peptidase M13, domain 2: v1g79255, v1g157697, v1g79785, v1g102981, v1g229362, v1g105616, v1g105766, v1g210990, v1g230428, v1g190941, v1g172129, v1g235769, v1g11121, v1g14560, v1g135228, v1g221377, v1g438, v1g143800, v1g143792, v1g222586, v1g14921, v1g148294
Angiotensin-converting enzyme, and Serpin family: v1g79255, v1g230428, v1g235769, v1g14560, v1g221377, v1g438, v1g143800, v1g143792, v1g14921, v1g148294
Angiotensin-converting enzyme, and Na+/Cl- dependent neurotransmitter transporters: v1g14560, v1g143800, v1g143792, v1g14921, v1g148294
Carboxypeptidase, and Peptidase M13, domain 2: v1g157697, v1g102981, v1g229362, v1g105616, v1g105766, v1g210990, v1g190941, v1g172129, v1g11121, v1g222586
Carboxypeptidase, and Peptidase M13, domain 2: v1g157697, v1g229362, v1g105766, v1g190941, v1g11121
Na+/Cl- dependent neurotransmitter transporters: v1g196131, v1g81233, v1g81637, v1g60521, v1g161287, v1g98540, v1g208080, v1g209450, v1g209454, v1g21978, v1g170725, v1g247614, v1g2243, v1g7362, v1g146244, v1g147776, v1g154498
Na+/Cl- dependent neurotransmitter transporters: v1g196131, v1g81233, v1g208080, v1g209450, v1g209454, v1g21978, v1g170725, v1g2243, v1g7362, v1g146244, v1g147776, v1g154498
Na+/Cl- dependent neurotransmitter transporters: v1g196131, v1g81233, v1g208080, v1g209450, v1g170725, v1g154498
Na+/Cl- dependent neurotransmitter transporters: v1g81637, v1g60521, v1g161287, v1g98540, v1g247614
Mixed, incl. Keratan sulfate degradation, and Lactose permease-like: v1g237718, v1g80063, v1g177213, v1g80169, v1g196568, v1g80101, v1g237939, v1g80221, v1g83720, v1g88438, v1g88466, v1g200451, v1g180912, v1g201552, v1g201651, v1g95008, v1g203288, v1g241256, v1g98290, v1g241785, v1g99353, v1g241973, v1g164969, v1g204972, v1g184928, v1g102482, v1g102846, v1g207312, v1g24774, v1g105998, v1g106556, v1g107116, v1g107265, v1g207879, v1g107427, v1g167821, v1g53627, v1g110254, v1g188390, v1g210903, v1g169627, v1g230044, v1g170108, v1g211833, v1g212847, v1g129669, v1g136284, v1g220553, v1g221430, v1g248668, v1g222283, v1g6970, v1g223610, v1g223833, v1g224128, v1g224429, v1g224547, v1g224747, v1g225223, v1g225574
Mixed, incl. beta-N-acetylhexosaminidase activity, and Chitin catabolic process: v1g237718, v1g80063, v1g177213, v1g237939, v1g80221, v1g88466, v1g200451, v1g180912, v1g201552, v1g201651, v1g98290, v1g99353, v1g241973, v1g164969, v1g204972, v1g184928, v1g102482, v1g207312, v1g24774, v1g107116, v1g107265, v1g207879, v1g107427, v1g167821, v1g53627, v1g230044, v1g170108, v1g211833, v1g212847, v1g129669, v1g221430, v1g248668, v1g222283, v1g224429, v1g224547, v1g224747
Mixed, incl. Glycosphingolipid biosynthesis - globo and isoglobo series, and Glycoside hydrolase family 18, catalytic domain: v1g237718, v1g80063, v1g177213, v1g237939, v1g80221, v1g88466, v1g201552, v1g98290, v1g164969, v1g204972, v1g184928, v1g207312, v1g24774, v1g107116, v1g207879, v1g107427, v1g167821, v1g230044, v1g170108, v1g129669, v1g248668, v1g224747
Glycosphingolipid biosynthesis - globo and isoglobo series, and Glycosyl hydrolases family 18 (GH18) active site: v1g237718, v1g80063, v1g177213, v1g237939, v1g80221, v1g201552, v1g98290, v1g204972, v1g184928, v1g207312, v1g207879, v1g167821, v1g230044, v1g170108, v1g129669, v1g248668, v1g224747
Glycosphingolipid biosynthesis - ganglio series: v1g237939, v1g80221, v1g201552, v1g167821, v1g224747
Glycosyl hydrolases family 18 (GH18) active site: v1g80063, v1g177213, v1g207312, v1g207879, v1g129669
beta-N-acetylhexosaminidase activity, and Chitin catabolic process: v1g200451, v1g180912, v1g201651, v1g99353, v1g241973, v1g107265, v1g53627, v1g211833, v1g212847, v1g221430, v1g222283, v1g224429, v1g224547
Ganglioside GM2 activator, and Protein FAM149: v1g201651, v1g99353, v1g107265, v1g212847, v1g222283, v1g224429
Chitobiase C-terminal domain, and Chitin-binding domain type 2: v1g200451, v1g180912, v1g241973, v1g53627, v1g221430
Mixed, incl. Lactose permease-like, and Glycoside hydrolase, family 35: v1g80169, v1g196568, v1g80101, v1g83720, v1g88438, v1g95008, v1g203288, v1g241256, v1g241785, v1g102846, v1g105998, v1g106556, v1g110254, v1g188390, v1g210903, v1g169627, v1g136284, v1g220553, v1g6970, v1g223610, v1g223833, v1g224128, v1g225223, v1g225574
Mixed, incl. Glycoside hydrolase, family 35, and Lactose permease-like: v1g80101, v1g88438, v1g95008, v1g203288, v1g241785, v1g105998, v1g106556, v1g188390, v1g210903, v1g169627, v1g136284, v1g220553, v1g6970, v1g223610, v1g223833, v1g224128, v1g225223, v1g225574
Mixed, incl. Glycoside hydrolase, family 35, and Serine-type carboxypeptidase activity: v1g88438, v1g106556, v1g188390, v1g210903, v1g169627, v1g136284, v1g220553, v1g6970, v1g223833, v1g224128, v1g225223, v1g225574
Mixed, incl. Serine-type carboxypeptidase activity, and Beta-secretase BACE: v1g88438, v1g210903, v1g136284, v1g6970, v1g223833, v1g224128
Lactose permease-like: v1g80169, v1g196568, v1g83720, v1g241256, v1g110254
Peptide methionine sulfoxide reductase, and SelR domain: v1g89574, v1g236543, v1g90236, v1g64073, v1g96919
Peptidase C26, and Phospholipase B: v1g198458, v1g238967, v1g161656, v1g100394, v1g103740, v1g167825, v1g244860, v1g120931, v1g246653, v1g230814, v1g147994, v1g7369, v1g223865
Phospholipase B, and Myosin tail: v1g100394, v1g103740, v1g167825, v1g244860, v1g147994
